Organism: Prunus persica
Source: PpersicaCyc enzyme list, placed on PMN pathways by enzyme name (computationally predicted pathway/genome database)

Reaction steps:
1. a (2R,3S,4S)-leucoanthocyanidin + 2-oxoglutarate + dioxygen => a (4S)- 2,3-dehydroflavan-3,4-diol + succinate + CO2 + H2O (EC 1.14.20.4)
   enzyme: anthocyanidin synthase, encoded by Prupe.6G278400, Prupe.5G086700, Prupe.3G183300
2. a (4S)- 2,3-dehydroflavan-3,4-diol + H+ => an anthocyanidin with a 3-hydroxy group + H2O (spontaneous)
3. an anthocyanidin with a 3-hydroxy group + 2 NAD(P)H + H+ => a (2R,3R)-flavan-3-ol + 2 NAD(P)+ (EC 1.3.1.77)
   enzyme: anthocyanidin reductase, encoded by Prupe.2G185000, Prupe.4G029700
4. a (2R,3R)-flavan-3-ol + UDP-α-D-glucose => a (2R,3R)-flavan-3-ol-3'-O-glucoside + UDP + H+ (EC 2.4.1)
   no enzyme is linked to this step in the database
5. a (2R,3S,4S)-leucoanthocyanidin + NADPH + H+ => a (2R,3S)-flavan-3-ol + NADP+ + H2O (EC 1.17.1.3)
   enzyme: leucoanthocyanidin reductase, encoded by Prupe.5G217500, Prupe.1G305100
6. a (2R,3S)-flavan-3-ol + UDP-α-D-glucose => a (2R,3S)-flavan-3-ol-3'-O-glucoside + UDP + H+ (EC 2.4.1)
   no enzyme is linked to this step in the database
7. a (2R,3R)-flavan-3-ol-3'-O-glucoside + a (2R,3S)-flavan-3-ol-3'-O-glucoside + dioxygen => a proanthocyanidin + 2 H2O + 2 β-D-glucopyranose
   no enzyme is linked to this step in the database
   follows step 4

Genes (7): Prupe.6G278400, Prupe.5G086700, Prupe.3G183300, Prupe.2G185000, Prupe.4G029700, Prupe.5G217500, Prupe.1G305100

Pathway name: proanthocyanidins biosynthesis from flavanols

Identifier: PWY-641
Pathway class: Proanthocyanidin Biosynthesis
Linked pathways: an anthocyanidin -> anthocyanin biosynthesis; (2R,3S,4S)-leucocyanidin -> leucopelargonidin and leucocyanidin biosynthesis; (2R,3S,4S)-leucopelargonidin -> leucopelargonidin and leucocyanidin biosynthesis
Evidence in the reference record: experimental
References: PMID 12376625, 12368498, 11549766, 11283341

Summary (from the reference record of this pathway):
Proanthocyanin biosynthesis occurs in Arabidopsis mainly in the seed coat. Proanthocyanidin is a condensed tannin, or polymeric flavonol.
